Ribosome 50S subunit in Lactiplantibacillus plantarum ZJ316

Genome GCF_000338115.2 (Bacilli); 32 of 33 orthologous groups present.

- RplA, Ribosomal protein L1 (COG0081): ZJ316_RS03635 (WP_003640943.1, 229 aa)
- RplB, Ribosomal protein L2 (COG0090): ZJ316_RS05170 (WP_003641255.1, 279 aa)
- RplC, Ribosomal protein L3 (COG0087): ZJ316_RS05155 (WP_003641252.1, 209 aa)
- RplD, Ribosomal protein L4 (COG0088): ZJ316_RS05160 (WP_003641253.1, 207 aa)
- RplE, Ribosomal protein L5 (COG0094): ZJ316_RS05215 (WP_003638072.1, 180 aa)
- RplF, Ribosomal protein L6P/L9E (COG0097): ZJ316_RS05230 (WP_003641259.1, 178 aa)
- RplI, Ribosomal protein L9 (COG0359): ZJ316_RS01145 (WP_003641637.1, 150 aa)
- RplJ, Ribosomal protein L10 (COG0244): ZJ316_RS03640 (WP_003643933.1, 167 aa)
- RplK, Ribosomal protein L11 (COG0080): ZJ316_RS03630 (WP_003640942.1, 141 aa)
- RplL, Ribosomal protein L7/L12 (COG0222): ZJ316_RS03645 (WP_043992635.1, 122 aa)
- RplM, Ribosomal protein L13 (COG0102): ZJ316_RS05340 (WP_003638098.1, 147 aa)
- RplN, Ribosomal protein L14 (COG0093): ZJ316_RS05205 (WP_003641257.1, 122 aa)
- RplO, Ribosomal protein L15 (COG0200): ZJ316_RS05250 (WP_003638079.1, 143 aa)
- RplP, Ribosomal protein L16/L10AE (COG0197): ZJ316_RS05190 (WP_003641256.1, 144 aa)
- RplQ, Ribosomal protein L17 (COG0203): ZJ316_RS05285 (WP_003641268.1, 127 aa)
- RplR, Ribosomal protein L18 (COG0256): ZJ316_RS05235 (WP_003641260.1, 121 aa)
- RplS, Ribosomal protein L19 (COG0335): ZJ316_RS07885 (WP_003640385.1, 118 aa)
- RplT, Ribosomal protein L20 (COG0292): ZJ316_RS07360 (WP_003640279.1, 118 aa)
- RplU, Ribosomal protein L21 (COG0261): ZJ316_RS07660 (WP_003640343.1, 102 aa)
- RplV, Ribosomal protein L22 (COG0091): ZJ316_RS05180 (WP_003638065.1, 115 aa)
- RplW, Ribosomal protein L23 (COG0089): ZJ316_RS05165 (WP_003641254.1, 97 aa)
- RplX, Ribosomal protein L24 (COG0198): ZJ316_RS05210 (WP_003641258.1, 103 aa)
- RpmA, Ribosomal protein L27 (COG0211): ZJ316_RS07670 (WP_003638594.1, 92 aa)
- RpmB, Ribosomal protein L28 (COG0227): ZJ316_RS07810 (WP_003638622.1, 61 aa)
- RpmC, Ribosomal protein L29 (COG0255): ZJ316_RS05195 (WP_003638068.1, 64 aa)
- RpmD, Ribosomal protein L30/L7E (COG1841): ZJ316_RS05245 (WP_003641261.1, 60 aa)
- RpmE, Ribosomal protein L31 (COG0254): ZJ316_RS03125 (WP_003637671.1, 81 aa)
- RpmF, Ribosomal protein L32 (COG0333): ZJ316_RS15910 (WP_003638547.1, 59 aa)
- RpmG, Ribosomal protein L33 (COG0267): ZJ316_RS03610 (WP_003637768.1, 49 aa), ZJ316_RS15915 (WP_003638573.1, 49 aa)
- RpmH, Ribosomal protein L34 (COG0230): ZJ316_RS15675 (WP_003640225.1, 44 aa)
- RpmI, Ribosomal protein L35 (COG0291): ZJ316_RS07355 (WP_003638526.1, 64 aa)
- RpmJ, Ribosomal protein L36 (COG0257): ZJ316_RS15845 (WP_003638083.1, 39 aa)
Not found in this genome: RplY (COG1825)
